Organism: Phyllostachys edulis
Source: MapMan bin assignment (PLAZA 5.0)

Genes assigned to this bin (21):
PH02Gene46182, PH02Gene04220, PH02Gene03929, PH02Gene41959, PH02Gene19982, PH02Gene02216, PH02Gene33029, PH02Gene07946, PH02Gene41957, PH02Gene18444, PH02Gene16784, PH02Gene46383, PH02Gene01324, PH02Gene37261, PH02Gene17381, PH02Gene02346, PH02Gene01067, PH02Gene22825, PH02Gene49001, PH02Gene49569, PH02Gene41960

MapMan bin: Protein homeostasis > proteolysis > serine-type peptidase activities > S1-class protease (Deg)
Identifier: 19.4.2.3
Parent bin: Protein homeostasis > proteolysis > serine-type peptidase activities
